Organism: Streptomyces pristinaespiralis ATCC 25486. Proteins placed by automatic annotation (unreviewed entries).

Sub-pathway: D-ribose 5-phosphate from beta-D-ribopyranose
Step 1 of 2: D-ribose pyranase (EC 5.4.99.62). Genes: rbsD (SSDG_04806, B5HI15)
  beta-D-ribopyranose = beta-D-ribofuranose [RHEA:25432]
Step 2 of 2: ribokinase (EC 2.7.1.15). Genes: rbsK (SSDG_04807, B5HI16), rbsK (SSDG_07092, D6X920)
  D-ribose + ATP = D-ribose 5-phosphate + ADP + H(+) [RHEA:13697]

Pathway: D-ribose degradation (carbohydrate metabolism) in Streptomyces pristinaespiralis ATCC 25486.
